A KEGG organism pathway
Organism: Zymoseptoria tritici (Eukaryotes > Fungi > Ascomycetes > Dothideomycetes)
Projected from a reference pathway through KEGG orthologs, so not all of it need apply to this organism.

## Interactions and regulation (reference wiring, genes placed by orthology)
* MYCGRDRAFT_110776 [CLP1] binds MYCGRDRAFT_36290 [PCF11].
* The complex of MYCGRDRAFT_110826 [FIP1L1] + MYCGRDRAFT_55193 [CPSF3] + MYCGRDRAFT_109995 [CPSF2] + MYCGRDRAFT_100364 [CPSF1] + MYCGRDRAFT_28410 [CPSF4] binds the complex of MYCGRDRAFT_57284 [PFS2] + SWDB2401 + MYCGRDRAFT_100507 [MPE1] + pp1/MgPPZ1 + MYCGRDRAFT_35093 [SSU72].
* MYCGRDRAFT_10934 [SYMPK] binds the complex of MYCGRDRAFT_73484 [CSTF2] + MYCGRDRAFT_76890 [CSTF3].
* MYCGRDRAFT_28846 [MSI] binds MYCGRDRAFT_56466 [PABPC].
* MYCGRDRAFT_61664 [ETF1] binds the complex of MYCGRDRAFT_63016 [UPF2] + MYCGRDRAFT_117814 [UPF3].
* The complex of MYCGRDRAFT_63016 [UPF2] + MYCGRDRAFT_117814 [UPF3] binds MYCGRDRAFT_57670 [ERF3].
* MYCGRDRAFT_57670 [ERF3] binds MYCGRDRAFT_56466 [PABPC].
* MYCGRDRAFT_99982 [HBS1] binds MYCGRDRAFT_106782 [PELO].

## Genes
* MYCGRDRAFT_110344: hypothetical protein [K12882]
* MYCGRDRAFT_117814: hypothetical protein [K14328]
* MYCGRDRAFT_101997: hypothetical protein [K12876]
* MYCGRDRAFT_107593: hypothetical protein [K12877]
* MYCGRDRAFT_74526: ATP-dependent RNA helicase [K13025; EC 5.6.2.7]
* HCP2401 (MYCGRDRAFT_36432): histone deacetylase complex protein [K14324]
* MYCGRDRAFT_75892: hypothetical protein [K12881]
* MYCGRDRAFT_92083: hypothetical protein [K12881]
* MYCGRDRAFT_65923: ATP-dependent RNA helicase [K18655; EC 5.6.2.7]
* MYCGRDRAFT_107384: hypothetical protein [K18723]
* MYCGRDRAFT_42271: hypothetical protein [K14284]
* MYCGRDRAFT_104368: hypothetical protein [K12812; EC 5.6.2.7]
* MYCGRDRAFT_28225: hypothetical protein [K14294]
* MYCGRDRAFT_22995: hypothetical protein [K00565; EC 2.1.1.56]
* MYCGRDRAFT_77177: hypothetical protein [K14396]
* MYCGRDRAFT_74666: hypothetical protein [K14397]
* MYCGRDRAFT_101366: hypothetical protein [K14376; EC 2.7.7.19]
* MYCGRDRAFT_110776: hypothetical protein [K14399; EC 2.7.1.78]
* MYCGRDRAFT_36290: hypothetical protein [K14400]
* MYCGRDRAFT_100364: hypothetical protein [K14401]
* MYCGRDRAFT_109995: hypothetical protein [K14402]
* MYCGRDRAFT_55193: hypothetical protein [K14403; EC 3.1.27.-]
* MYCGRDRAFT_28410: hypothetical protein [K14404]
* MYCGRDRAFT_110826: hypothetical protein [K14405]
* MYCGRDRAFT_100507: hypothetical protein [K15541]
* MYCGRDRAFT_57284: hypothetical protein [K15542]
* SWDB2401 (MYCGRDRAFT_68937): histone H3 methyltransferase complex and RNA cleavage factor II complex, subunit SWD2 [K14962]
* pp1 (MYCGRDRAFT_65824): pp1, catalytic subunit of type 1 serine/threonine protein phosphatase [K06269; EC 3.1.3.16]
* MgPPZ1 (MYCGRDRAFT_52472): MgPPZ1,protein phosphatase 2A-like protein [K06269; EC 3.1.3.16]
* MYCGRDRAFT_35093: hypothetical protein [K15544; EC 3.1.3.16]
* MYCGRDRAFT_73484: hypothetical protein [K14407]
* MYCGRDRAFT_76890: hypothetical protein [K14408]
* MYCGRDRAFT_10934: hypothetical protein [K06100]
* MYCGRDRAFT_28846: hypothetical protein [K14411]
* MYCGRDRAFT_56466: hypothetical protein [K13126]
* MYCGRDRAFT_61664: eukaryotic peptide chain release factor subunit 1 [K03265]
* MYCGRDRAFT_57670: hypothetical protein [K03267]
* MYCGRDRAFT_63016: hypothetical protein [K14327]
* MgPP2Ac (MYCGRDRAFT_101229): MgPP2Ac, protein phosphatase 2A catalytic sub-unit [K04382; EC 3.1.3.16]
* MgPP2AregA (MYCGRDRAFT_70921): MgPP2AregA, protein phosphatase 2A regulatory alpha sub-unit [K03456]
* MgPP2Aregb1 (MYCGRDRAFT_67389): MgPP2Aregb1, protein phosphatase regulatory beta sub-unit 1 [K04354]
* PP2Aregb2 (MYCGRDRAFT_117753): protein phosphatase 2A regulatory beta sub-unit 2 [K11584]
* MYCGRDRAFT_99982: hypothetical protein [K14416]
* MYCGRDRAFT_106782: hypothetical protein [K06965]

Name of this pathway: mRNA surveillance pathway - Zymoseptoria tritici
KEGG pathway ztr03015
Class: Genetic Information Processing > Translation
